Pyrimidine metabolism in Botryotinia fuckeliana (strain B05.10)
Subsystem of Path2Models BMID000000141780, a genome-scale metabolic model of Botryotinia fuckeliana (strain B05.10). It holds 51 reactions and 63 genes.
The model assigns no subsystems; reactions are grouped by the KEGG pathway of their KEGG reaction, so a group may be only a fragment of its pathway. Arrows are two-way because the pipeline did not curate directions.

reaction | equation | compartment | EC | gene rule | PMID
MNXR9364_i: (S)-dihydroorotate:fumarate oxidoreductase | orotate + succinate(2-) <-> (S)-dihydroorotate + fumarate(2-) | intracellular | 1.3.98.1 | Bcura1 | -
MNXR1576_i: (S)-dihydroorotate amidohydrolase | H2O + (S)-dihydroorotate <-> H(+) + N-carbamoyl-L-aspartate(2-) | intracellular | 3.5.2.3 | Bcura4 | -
MNXR856_i: carbamoyl-phosphate:L-aspartate carbamoyltransferase | H(+) + N-carbamoyl-L-aspartate(2-) + phosphate <-> carbamoyl phosphate(2-) + L-aspartate(1-) | intracellular | 2.1.3.2 | BCIN_12g04860 | -
MNXR33037_i: hydrogen-carbonate:L-glutamine amido-ligase (ADP-forming, carbamate-phosphorylating) | H2O + 2 ATP + L-glutamine zwitterion + bicarbonate <-> 2 H(+) + carbamoyl phosphate(2-) + 2 ADP + L-glutamate + phosphate | intracellular | 6.3.5.5 | BccarA or BC1G_00472 or BCIN_12g04860 | -
MNXR32700_i: UTP:L-glutamine amido-ligase (ADP-forming) | 2 H(+) + CTP(3-) + ADP + L-glutamate + phosphate <-> UTP (3-) + H2O + ATP + L-glutamine zwitterion | intracellular | 6.3.4.2 | BCIN_07g05890 | -
MNXR59158_i: UTP:RNA uridylyltransferase | diphosphate(3-) + A 3'-phosphopolynucleotide <-> UTP (3-) + A 3'-phosphopolynucleotide | intracellular | 2.7.7.48, 2.7.7.52, 2.7.7.6 | Bcrpa49 or Bcrpb11 or Bcrpb10 or Bcrpc34 or Bcrpc40 or Bcrpc82 or Bcrpa12 or Bcrpb8 or Bcrpc10 or BC1G_04121 or Bcret1 or Bcrpo26 or BCIN_01g01780 or Bcrpc19 or Bcrpb3 or Bcrpc25 or BCIN_12g03590 or Bcrpb2 or Bcrpc11 or Bcrpa43 or Bcrpo31 or Bcrpb9 or Bcrpb4 or Bcrpo21 or Bcrpa190 or Bcrpb7 or Bcrpb5 or Bcrpa135 | -
MNXR59157_i: CTP:RNA cytidylyltransferase (DNA-directed) | A 3'-phosphopolynucleotide + CTP(3-) <-> diphosphate(3-) + A 3'-phosphopolynucleotide | intracellular | 2.7.7.48, 2.7.7.6 | Bcrpa49 or Bcrpb11 or Bcrpb10 or Bcrpc34 or Bcrpc40 or Bcrpc82 or Bcrpa12 or Bcrpb8 or Bcrpc10 or BC1G_04121 or Bcret1 or Bcrpo26 or BCIN_01g01780 or Bcrpc19 or Bcrpb3 or Bcrpc25 or BCIN_12g03590 or Bcrpb2 or Bcrpc11 or Bcrpa43 or Bcrpo31 or Bcrpb9 or Bcrpb4 or Bcrpo21 or Bcrpa190 or Bcrpb7 or Bcrpb5 or Bcrpa135 | -
MNXR55810_i: Orotidine-5'-phosphate:diphosphate phospho-alpha-D-ribosyl-transferase | orotate + 5-phosphoribosyl diphosphate <-> diphosphate(3-) + orotidine 5'-phosphate(3-) | intracellular | 2.4.2.10 | Bcura3 or BCIN_07g01590 | -
MNXR3967_i: orotidine-5'-phosphate carboxy-lyase (UMP-forming) | H(+) + orotidine 5'-phosphate(3-) <-> CO(2) + UMP(2-) | intracellular | 4.1.1.23 | Bcura3 | -
MNXR56029_i: ATP:UMP phosphotransferase | UDP + ADP <-> ATP + UMP(2-) | intracellular | 2.7.4.14, 2.7.4.22, 2.7.4.25, 2.7.4.4 | BCIN_01g09550 | -
MNXR56037_i: UMP:diphosphate phospho-alpha-D-ribosyltransferase | uracil + 5-phosphoribosyl diphosphate <-> diphosphate(3-) + UMP(2-) | intracellular | 2.4.2.9 | Bcfur1 or BCIN_08g02430 | -
MNXR14584_i: Deoxycytidine triphosphate:DNA deoxynucleotidyltransferase (DNA-directed) | diphosphate(3-) + DNA <-> dCTP(3-) + DNA | intracellular | 2.7.7.7 | Bcpol31 or Bcpri1 or BCIN_13g02450 or Bcpol1 or Bcpol12 or Bcpri2 or Bcpol3 or BCIN_02g07590 or BCIN_12g01680 or Bcdpb2 or Bcmip1 or Bcrev3 | -
MNXR59354_i: dCTP:uridine 5'-phosphotransferase | 2 H(+) + dCDP + UMP(2-) <-> uridine + dCTP(3-) | intracellular | 2.7.1.48 | BCIN_12g03720 | -
MNXR59359_i: dCTP:cytidine 5'-phosphotransferase | 2 H(+) + CMP + dCDP <-> cytidine + dCTP(3-) | intracellular | 2.7.1.48 | BCIN_12g03720 | -
MNXR1376_i: ATP:cytidine 5'-phosphotransferase | H(+) + CMP + ADP <-> ATP + cytidine | intracellular | 2.7.1.-, 2.7.1.48, 2.7.1.76 | BCIN_12g03720 | -
MNXR59163_i: UTP:cytidine 5'-phosphotransferase | 2 H(+) + UDP + CMP <-> UTP (3-) + cytidine | intracellular | 2.7.1.48 | BCIN_12g03720 | -
MNXR55181_i: GTP:cytidine 5'-phosphotransferase | H(+) + cytidine + GTP <-> H(+) + GDP(2-) + CMP | intracellular | 2.7.1.-, 2.7.1.48 | BCIN_12g03720 | -
MNXR56043_i: GTP:uridine 5'-phosphotransferase | H(+) + uridine + GTP <-> H(+) + GDP(2-) + UMP(2-) | intracellular | 2.7.1.48 | BCIN_12g03720 | -
MNXR5306_i: ATP:uridine 5'-phosphotransferase | H(+) + ADP + UMP(2-) <-> uridine + ATP | intracellular | 2.7.1.48 | BCIN_12g03720 | -
MNXR59210_i: UTP:uridine 5'-phosphotransferase | 2 H(+) + UDP + UMP(2-) <-> UTP (3-) + uridine | intracellular | 2.7.1.48 | BCIN_12g03720 | -
MNXR56044_i: ITP:uridine 5'-phosphotransferase | 2 H(+) + UMP(2-) + IDP <-> uridine + ITP(3-) | intracellular | 2.7.1.48 | BCIN_12g03720 | -
MNXR59209_i: ITP:cytidine 5'-phosphotransferase | 2 H(+) + CMP + IDP <-> cytidine + ITP(3-) | intracellular | 2.7.1.48 | BCIN_12g03720 | -
MNXR59265_i: dATP:cytidine 5'-phosphotransferase | H(+) + CMP + dADP <-> dATP + cytidine | intracellular | 2.7.1.48 | BCIN_12g03720 | -
MNXR59318_i: dGTP:cytidine 5'-phosphotransferase | 2 H(+) + CMP + dGDP <-> cytidine + dGTP(3-) | intracellular | 2.7.1.48 | BCIN_12g03720 | -
MNXR59319_i: dTTP:cytidine 5'-phosphotransferase | 2 H(+) + dTDP + CMP <-> cytidine + dTTP(3-) | intracellular | 2.7.1.48 | BCIN_12g03720 | -
MNXR59360_i: dUTP:cytidine 5'-phosphotransferase | 2 H(+) + CMP + dUDP <-> cytidine + dUTP(3-) | intracellular | 2.7.1.48 | BCIN_12g03720 | -
MNXR1374_i: Cytidine aminohydrolase | H(+) + H2O + cytidine <-> NH4(+) + uridine | intracellular | 3.5.4.5 | Bccdd1 | -
MNXR1317_i: UTP:ammonia ligase (ADP-forming) | 2 H(+) + CTP(3-) + ADP + phosphate <-> UTP (3-) + NH4(+) + ATP | intracellular | 6.3.4.2 | BCIN_07g05890 | -
MNXR1461_i: dCMP aminohydrolase | H(+) + H2O + dCMP(2-) <-> NH4(+) + dUMP | intracellular | 3.5.4.12, 3.5.4.14 | Bcdcd1 | -
MNXR1816_i: dUTP nucleotidohydrolase | H2O + dUTP(3-) <-> H(+) + diphosphate(3-) + dUMP | intracellular | 3.6.1.19, 3.6.1.23 | Bcdut1 or Bcham1 | -
MNXR56041_i: ATP:dUMP phosphotransferase | dUDP + ADP <-> dUMP + ATP | intracellular | 2.7.4.14, 2.7.4.22, 2.7.4.25, 2.7.4.4, 2.7.4.9, 2.7.4.- | Bccdc8 | -
MNXR5095_i: 5,10-Methylenetetrahydrofolate:dUMP C-methyltransferase | (6R)-5,10-methylenetetrahydrofolate + dUMP <-> dTMP + dihydrofolate(2-) | intracellular | 2.1.1.45 | Bccdc21 | -
MNXR55303_i: ATP:dTMP phosphotransferase | dTDP + ADP <-> dTMP + ATP | intracellular | 2.7.4.12, 2.7.4.9 | Bccdc8 | -
MNXR14585_i: deoxythymidine triphosphate:DNA deoxynucleotidyltransferase (DNA-directed) | diphosphate(3-) + DNA <-> dTTP(3-) + DNA | intracellular | 2.7.7.7 | Bcpol31 or Bcpri1 or BCIN_13g02450 or Bcpol1 or Bcpol12 or Bcpri2 or Bcpol3 or BCIN_02g07590 or BCIN_12g01680 or Bcdpb2 or Bcmip1 or Bcrev3 | -
MNXR59320_i: dTTP:uridine 5'-phosphotransferase | 2 H(+) + dTDP + UMP(2-) <-> uridine + dTTP(3-) | intracellular | 2.7.1.48 | BCIN_12g03720 | -
MNXR59266_i: dATP:uridine 5'-phosphotransferase | H(+) + dADP + UMP(2-) <-> dATP + uridine | intracellular | 2.7.1.48 | BCIN_12g03720 | -
MNXR59295_i: dGTP:uridine 5'-phosphotransferase | 2 H(+) + dGDP + UMP(2-) <-> uridine + dGTP(3-) | intracellular | 2.7.1.48 | BCIN_12g03720 | -
MNXR59355_i: dUTP:uridine 5'-phosphotransferase | 2 H(+) + dUDP + UMP(2-) <-> uridine + dUTP(3-) | intracellular | 2.7.1.48 | BCIN_12g03720 | -
MNXR3903_i: Uridine triphosphate pyrophosphohydrolase | H(+) + diphosphate(3-) + UMP(2-) <-> UTP (3-) + H2O | intracellular | 3.1.3.31, 3.1.4.1, 3.6.1.19, 3.6.1.23, 3.6.1.8, 3.6.1.9 | Bcham1 | -
MNXR1478_i: Deoxycytidine aminohydrolase | H(+) + H2O + 2'-deoxycytidine <-> NH4(+) + 2'-deoxyuridine | intracellular | 3.5.4.14, 3.5.4.5 | Bccdd1 | -
MNXR59294_i: (S)-dihydroorotate:quinone oxidoreductase | orotate + a quinol <-> a quinone + (S)-dihydroorotate | intracellular | 1.3.5.2 | Bcura1 | -
MNXR5700_i: (S)-dihydroorotate:NAD+ oxidoreductase | H(+) + NADH(2-) + orotate <-> (S)-dihydroorotate + NAD(+) | intracellular | 1.3.1.14, 1.3.3.2, 1.3.99.11 | Bcura1 | -
MNXR55182_i: ATP:CMP phosphotransferase | CDP + ADP <-> ATP + CMP | intracellular | 2.7.4.14, 2.7.4.25, 2.7.4.3 | BCIN_01g09550 | -
MNXR8046_i: ATP:pseudouridine 5'-phosphotransferase | H(+) + pseudouridine 5'-phosphate(2-) + ADP <-> ATP + pseudouridine | intracellular | 2.7.1.83 | BCIN_07g02520 | -
MNXR8993_i: 3-hydroxypropionate:NADP+ oxidoreductase | H(+) + 3-oxopropanoate + NADPH <-> NADP(+) + 3-hydroxypropanoate | intracellular | 1.1.1.-, 1.1.1.298 | BCIN_12g05190 | -
MNXR5117_i: NADPH:oxidized-thioredoxin oxidoreductase | H(+) + thioredoxin disulfide + NADPH <-> thioredoxin + NADP(+) | intracellular | 1.6.4.5, 1.8.1.9 | Bctrr1 | -
MNXR55892_i: 2'-Deoxyuridine 5'-diphosphate:oxidized-thioredoxin 2'-oxidoreductase | thioredoxin + UDP <-> thioredoxin disulfide + H2O + dUDP | intracellular | 1.17.4.1 | BCIN_04g06740 or BCIN_08g01360 | -
MNXR55890_i: 2'-Deoxycytidine diphosphate:oxidized-thioredoxin 2'-oxidoreductase | thioredoxin + CDP <-> thioredoxin disulfide + H2O + dCDP | intracellular | 1.17.4.1 | BCIN_04g06740 or BCIN_08g01360 | -
MNXR55188_i: ATP:dCMP phosphotransferase | dCDP + ADP <-> dCMP(2-) + ATP | intracellular | 2.7.4.14, 2.7.4.25, 2.7.4.- | BCIN_01g09550 | -
MNXR55753_i: dCDP nucleotidohydrolase | H2O + dCDP <-> H(+) + dCMP(2-) + phosphate | intracellular | 3.6.1.12, 3.6.1.15, 3.6.1.19, 3.6.1.6, 3.6.1.9 | BCIN_01g09550 | -
MNXR56054_i: uracil hydro-lyase (adding D-ribose 5-phosphate;pseudouridine-5'-phosphate-forming) | H2O + pseudouridine 5'-phosphate(2-) <-> uracil + D-ribose 5-phosphate | intracellular | 3.2.-.-, 4.2.1.70 | BCIN_07g02520 | -

Genes: BCIN_04g06740, BCIN_08g01360, BccarA, BC1G_00472, BCIN_12g04860, Bcura4, Bcura1, Bcura3, BCIN_07g01590, Bcrpa49, Bcrpb11, Bcrpb10, Bcrpc34, Bcrpc40, Bcrpc82, Bcrpa12, Bcrpb8, Bcrpc10, BC1G_04121, Bcret1, Bcrpo26, BCIN_01g01780, Bcrpc19, Bcrpb3, Bcrpc25, BCIN_12g03590, Bcrpb2, Bcrpc11, Bcrpa43, Bcrpo31, Bcrpb9, Bcrpb4, Bcrpo21, Bcrpa190, Bcrpb7, Bcrpb5, Bcrpa135, BCIN_01g09550, BCIN_07g05890, Bcfur1, BCIN_08g02430, BCIN_12g03720, Bccdd1, Bctrr1, Bcpol31, Bcpri1, BCIN_13g02450, Bcpol1, Bcpol12, Bcpri2, Bcpol3, BCIN_02g07590, BCIN_12g01680, Bcdpb2, Bcmip1, Bcrev3, Bcdcd1, Bcdut1, Bcham1, Bccdc8, Bccdc21, BCIN_07g02520, BCIN_12g05190